N-acetylneuraminate degradation in Kocuria soli

Class: Amino-sugar metabolism. Proteins placed by automatic annotation (unreviewed entries).

Sub-pathway: D-fructose 6-phosphate from N-acetylneuraminate
Step 5 of 5: glucosamine-6-phosphate deaminase (EC 3.5.99.6). Genes: nagB (EDL96_03775, A0A3N3ZSI4)
  alpha-D-glucosamine 6-phosphate + H2O = beta-D-fructose 6-phosphate + NH4(+) [RHEA:12172]
